Protein modification > phosphorylation > protein tyrosine phosphatase (PTP) superfamily > PTP phosphatase (LMW)
Cardamine hirsuta, MapMan bin assignment (PLAZA 5.0)

Identifier: 18.4.24.2
Parent bin: Protein modification > phosphorylation > protein tyrosine phosphatase (PTP) superfamily

Genes assigned to this bin (1):
- CARHR151530
